A KEGG organism pathway
Organism: Xiphophorus maculatus (southern platyfish) (Eukaryotes > Animals > Fishes > other Teleostei)
The steps and any description are KEGG's general ones. This genome's genes are matched to them by orthology.

[Reaction sequence 1 (genes listed for only part of it)]
1. [Protein]-L-serine + UDP-N-acetyl-D-galactosamine => Tn antigen. UDP-N-acetyl-D-galactosamine + [Protein]-L-serine <=> UDP + Tn antigen (R05907, EC 2.4.1.41). Catalysed by polypeptide N-acetylgalactosaminyltransferase: galnt3 (102217104), galnt17 (102217462), galnt11 (102219093), 102219994, galnt6 (102221646), galnt14 (102221850), 102222093, galnt1 (102222804), 102223097, galnt10 (102224058), 102224391, galnt16 (102225043), galnt2 (102225629), galnt18b (102226084), galnt13 (102230392), 102230499, 102230828, galnt7 (102234555), galnt5 (102234791), galnt4 (102236136), galnt12 (102237932), galnt9 (102238091).
2. Tn antigen => Thomsen-Friedenreich antigen. UDP-D-galactose + Tn antigen <=> UDP + Thomsen-Friedenreich antigen (R05908, EC 2.4.1.122). Catalysed by glycoprotein-N-acetylgalactosamine 3-beta-galactosyltransferase: c1galt1la (102221171), c1galt1a (102233340), c1galt1lb (102235556); C1GALT1-specific chaperone 1: c1galt1c1 (102236738).
3. Thomsen-Friedenreich antigen => (Gal)1 (GalNAc)1 (GlcNAc)1 (Ser/Thr)1. UDP-N-acetyl-D-glucosamine + Thomsen-Friedenreich antigen <=> UDP + G00025 (R05912, EC 2.4.1.102). Catalysed by beta-1,3-galactosyl-O-glycosyl-glycoprotein beta-1,6-N-acetylglucosaminyltransferase: 102217069; N-acetylglucosaminyltransferase 3, mucin type: gcnt3 (102222427); beta-1,6-N-acetylglucosaminyltransferase 4: gcnt4 (102229596).
4. From the product of step 1: Tn antigen => (GalNAc)1 (GlcNAc)1 (Ser/Thr)1. Reaction R05909. No gene is listed for this step.
5. (GalNAc)1 (GlcNAc)1 (Ser/Thr)1 => (GalNAc)1 (GlcNAc)2 (Ser/Thr)1. UDP-N-acetyl-D-glucosamine + G00028 <=> UDP + G00029 (R05915, EC 2.4.1.148). Catalysed by N-acetylglucosaminyltransferase 3, mucin type: gcnt3.
6. From the product of step 1: Tn antigen => (GalNAc)1 (GlcNAc)1 (Ser/Thr)1. UDP-N-acetyl-D-glucosamine + Tn antigen <=> UDP + G00031 (R05910, EC 2.4.1.102). Catalysed by beta-1,3-galactosyl-O-glycosyl-glycoprotein beta-1,6-N-acetylglucosaminyltransferase: 102217069.

[Further reactions]
- Tn antigen => Sialyl-Tn antigen. CMP-N-acetylneuraminate + Tn antigen <=> CMP + Sialyl-Tn antigen (R05911, EC 2.4.3.3). Catalysed by alpha-N-acetylgalactosaminide alpha-2,6-sialyltransferase (sialyltransferase 7A): 102225407, 102225672, 102230432.
- Thomsen-Friedenreich antigen => Sialyl T antigen. CMP-N-acetylneuraminate + Thomsen-Friedenreich antigen <=> CMP + Sialyl T antigen (R05913, EC 2.4.3.4). Catalysed by beta-galactoside alpha-2,3-sialyltransferase (sialyltransferase 4A): st3gal1 (102230934); beta-galactoside alpha-2,3-sialyltransferase (sialyltransferase 4B): st3gal2 (102234243).
- Sialyl T antigen => (Gal)1 (GalNAc)1 (Neu5Ac)2 (Ser/Thr)1. CMP-N-acetylneuraminate + Sialyl T antigen <=> CMP + G00027 (R05914, EC 2.4.3.3, 2.4.3.7). Catalysed by N-acetylgalactosaminide alpha-2,6-sialyltransferase (sialyltransferase 7C): st6galnac3 (102236276); N-acetylgalactosaminide alpha-2,6-sialyltransferase (sialyltransferase 7D): st6galnac4 (102226898); alpha-N-acetylgalactosaminide alpha-2,6-sialyltransferase (sialyltransferase 7A): 102225407, 102225672, 102230432; alpha-N-acetylgalactosaminide alpha-2,6-sialyltransferase (sialyltransferase 7B): st6galnac (102232301).
- Thomsen-Friedenreich antigen => (Gal)1 (GalNAc)1 (Neu5Ac)1 (Ser/Thr)1. CMP-N-acetylneuraminate + Thomsen-Friedenreich antigen <=> CMP + G10794 (R12704, EC 2.4.3.3). Catalysed by alpha-N-acetylgalactosaminide alpha-2,6-sialyltransferase (sialyltransferase 7A): 102225407, 102225672, 102230432; alpha-N-acetylgalactosaminide alpha-2,6-sialyltransferase (sialyltransferase 7B): st6galnac.
- Thomsen-Friedenreich antigen => (Gal)1 (GalNAc)1 (GlcNAc)1 (Ser/Thr)1. UDP-N-acetyl-D-glucosamine + Thomsen-Friedenreich antigen <=> UDP + G13153 (R12705). Catalysed by beta-1,3-N-acetylglucosaminyltransferase 3: 102222047, 102226121, b3gnt3 (102235218), 111606492.
- (GalNAc)1 (GlcNAc)1 (Ser/Thr)1 => (Gal)1 (GalNAc)1 (GlcNAc)1 (Ser/Thr)1. UDP-D-galactose + G00031 <=> UDP + G00032 (R07628, EC 2.4.1.-). Catalysed by beta-1,4-galactosyltransferase 5: b4galt5 (102218785).

Name of this pathway: Mucin type O-glycan biosynthesis - Xiphophorus maculatus (southern platyfish)
KEGG pathway xma00512
Class: Metabolism > Glycan biosynthesis and metabolism
